Pathway: PPAR signaling pathway - Tauraco erythrolophus (red-crested turaco)
KEGG pathway teo03320
Organism: Tauraco erythrolophus (red-crested turaco) (Eukaryotes > Animals > Birds > other Neoaves)
Projected from a reference pathway through KEGG orthologs, so not all of it need apply to this organism.
Only part of this genome's gene assignments is listed here.
Class: Organismal Systems > Endocrine system

[Interactions and regulation (reference wiring, genes placed by orthology)]
Leukotriene B4/8(S)-HETE activates PPARA by phosphorylation.
9-cis-Retinoic acid activates RXRA/RXRG by phosphorylation.
The complex of PPARA + RXRA/RXRG induces expression of HMGCS2/HMGCS1, PLTP, ME3/ME1, SCD5/SCD, 104376392 [FADS2], CYP7A1, CYP8B1, NR1H3, DBI, FABP1, SLC27A1/SLC27A4, LPL, ACSL4 group (ACSL4, ACSL1, ACSL5, ACSL6, ACSL3, ACSBG2, ACSBG1), EHHADH, ACAA1, ACOX1/ACOX3/ACOX2, CPT1A, CPT2, ACADM/104377867 [ACADM] and ANGPTL4.
The complex of PPARD + RXRA/RXRG induces expression of CPT1A, ACADL, LPL, ACOX1/ACOX3/ACOX2, ANGPTL4, ILK, PDPK1 and UBB/UBC.
9(S)-HODE/13(S)-HODE activates PPARG by phosphorylation.
The complex of PPARG + RXRA/RXRG induces expression of SCD5/SCD, NR1H3, CYP27A1, SLC27A1/SLC27A4, CD36, LPL, ACSL4 group, CPT1A, ANGPTL4, PLIN1/PLIN2, 104371269 [FABP4], ADIPOQ, SORBS1, 104382376 [MMP1], PCK1, 104372120 [AQP7] and GK.

[Genes]
ME3 (104372648): NADP-dependent malic enzyme, mitochondrial [K00029; EC 1.1.1.40]
ME1 (104374171): NADP-dependent malic enzyme [K00029; EC 1.1.1.40]
ACOX1 (104374612): peroxisomal acyl-coenzyme A oxidase 1 [K00232; EC 1.3.3.6]
ACOX3 (104381003): peroxisomal acyl-coenzyme A oxidase 3 [K00232; EC 1.3.3.6]
ACADM (104372012): medium-chain specific acyl-CoA dehydrogenase, mitochondrial [K00249; EC 1.3.8.7]
104377867: medium-chain specific acyl-CoA dehydrogenase, mitochondrial-like [K00249; EC 1.3.8.7]
ACADL (104384142): long-chain specific acyl-CoA dehydrogenase, mitochondrial [K00255; EC 1.3.8.8]
CYP27A1 (104381960): sterol 26-hydroxylase, mitochondrial [K00488; EC 1.14.15.15]
CYP7A1 (104379460): cholesterol 7-alpha-monooxygenase [K00489; EC 1.14.14.23]
SCD5 (104369864): stearoyl-CoA desaturase 5 [K00507; EC 1.14.19.1]
SCD (104371959): acyl-CoA desaturase [K00507; EC 1.14.19.1]
GK (104379817): glycerol kinase [K00864; EC 2.7.1.30]
LPL (104370490): lipoprotein lipase [K01059; EC 3.1.1.34]
104382376: interstitial collagenase-like [K01388; EC 3.4.24.7]
PCK1 (104384365): phosphoenolpyruvate carboxykinase, cytosolic [GTP] isoform X1 [K01596; EC 4.1.1.32]
HMGCS2 (104378216): LOW QUALITY PROTEIN: hydroxymethylglutaryl-CoA synthase, mitochondrial [K01641; EC 2.3.3.10]
HMGCS1 (104378474): hydroxymethylglutaryl-CoA synthase, cytoplasmic [K01641; EC 2.3.3.10]
ACSL4 (104372670): long-chain-fatty-acid--CoA ligase 4 [K01897; EC 6.2.1.3]
ACSL1 (104378246): long-chain-fatty-acid--CoA ligase 1 isoform X1 [K01897; EC 6.2.1.3]
ACSL5 (104379103): long-chain-fatty-acid--CoA ligase 5 [K01897; EC 6.2.1.3]
ACSL6 (104381374): LOW QUALITY PROTEIN: long-chain-fatty-acid--CoA ligase 6 [K01897; EC 6.2.1.3]
ACSL3 (104382726): long-chain-fatty-acid--CoA ligase 3 isoform X1 [K01897; EC 6.2.1.3]
PPARD (104381834): peroxisome proliferator-activated receptor delta [K04504]
SORBS1 (104383471): sorbin and SH3 domain containing protein 1 [K06086]
CD36 (104370677): platelet glycoprotein 4 isoform X1 [K06259]
ILK (104375742): integrin-linked protein kinase [K06272; EC 2.7.11.1]
PDPK1 (104370151): 3-phosphoinositide-dependent protein kinase 1 [K06276; EC 2.7.11.1]
PPARA (104373945): peroxisome proliferator-activated receptor alpha [K07294]
ADIPOQ (104380765): adiponectin [K07296]
CYP8B1 (104376951): 5-beta-cholestane-3-alpha,7-alpha-diol 12-alpha-hydroxylase [K07431; EC 1.14.14.139]
ACAA1 (104371816): 3-ketoacyl-CoA thiolase, peroxisomal [K07513; EC 2.3.1.16]
EHHADH (104380371): peroxisomal bifunctional enzyme [K07514; EC 4.2.1.17, 1.1.1.35, 5.3.3.8]
RXRA (104383573): retinoic acid receptor RXR-alpha [K08524]
RXRG (104376825): retinoic acid receptor RXR-gamma [K08526]
PPARG (104375714): peroxisome proliferator-activated receptor gamma [K08530]
NR1H3 (104384218): oxysterols receptor LXR-alpha [K08536]
SLC27A1 (104375421): long-chain fatty acid transport protein 1 [K08745; EC 6.2.1.-]
SLC27A4 (104376860): LOW QUALITY PROTEIN: long-chain fatty acid transport protein 4 [K08745; EC 6.2.1.-]
104373335: LOW QUALITY PROTEIN: very long-chain acyl-CoA synthetase-like [K08746; EC 6.2.1.-, 6.2.1.3]
SLC27A2 (104373876): very long-chain acyl-CoA synthetase [K08746; EC 6.2.1.-, 6.2.1.3]
104384120: very long-chain acyl-CoA synthetase-like [K08746; EC 6.2.1.-, 6.2.1.3]
104370206: long-chain fatty acid transport protein 6-like [K08749]
FABP1 (104374029): fatty acid-binding protein 1, liver [K08750]
FABP2 (104375000): fatty acid-binding protein 2, intestinal [K08751]
104371269: fatty acid-binding protein 4, adipocyte [K08753]
104376321: fatty acid-binding protein 5, epidermal [K08754]
FABP6 (104378786): fatty acid-binding protein 6, ileal (gastrotropin) [K08755]
FABP7 (104384545): fatty acid-binding protein 7, brain [K08756]
PLTP (104378956): LOW QUALITY PROTEIN: phospholipid transfer protein [K08761]
DBI (104384362): diazepam-binding inhibitor (GABA receptor modulator, acyl-CoA-binding protein) [K08762]
CPT1A (104374154): carnitine O-palmitoyltransferase 1, liver isoform [K08765; EC 2.3.1.21]
CPT2 (104379404): carnitine O-palmitoyltransferase 2, mitochondrial [K08766; EC 2.3.1.21]
ANGPTL4 (104379633): angiopoietin-related protein 4 [K08767]
PLIN1 (104372187): perilipin-1 [K08768]
UBB (104371576): polyubiquitin-B isoform X1 [K08770]
UBC (104382218): polyubiquitin-like [K08770]
104372120: aquaporin-7-like [K08771]
ACOX2 (104378997): peroxisomal acyl-coenzyme A oxidase 2 [K10214; EC 1.17.99.3]
104376392: fatty acid desaturase 2-like [K10226; EC 1.14.19.3]
ACSBG2 (104379428): long-chain-fatty-acid--CoA ligase ACSBG2 [K15013; EC 6.2.1.3]
ACSBG1 (104381908): long-chain-fatty-acid--CoA ligase ACSBG1 [K15013; EC 6.2.1.3]
PLIN2 (104371080): perilipin-2 isoform X1 [K17284]
